1-deoxy-D-xylulose 5-phosphate biosynthesis in Sphingomonas sinipercae

Class: Metabolic intermediate biosynthesis. Proteins placed by automatic annotation (unreviewed entries).

Sub-pathway: 1-deoxy-D-xylulose 5-phosphate from D-glyceraldehyde 3-phosphate and pyruvate
Step 1 of 1: 1-deoxy-D-xylulose-5-phosphate synthase (EC 2.2.1.7). Genes: dxs (G7078_07345, A0A6G7ZNX1)
  D-glyceraldehyde 3-phosphate + pyruvate + H(+) = 1-deoxy-D-xylulose 5-phosphate + CO2 [RHEA:12605]
